Acinetobacter baumannii AF-673
==============================

Carbohydrate-active enzymes of this genome, by CAZy family (locus or protein name [GenBank protein]).
Taxonomy ID: 470
Lineage: cellular organisms; Bacteria; Pseudomonadati; Pseudomonadota; Gammaproteobacteria; Moraxellales; Moraxellaceae; Acinetobacter; Acinetobacter calcoaceticus/baumannii complex
Glycoside Hydrolases (GH) in 16 proteins; GlycosylTransferases (GT) in 22 proteins; Carbohydrate Esterases (CE) in 4 proteins; Carbohydrate-Binding Modules (CBM) in 6 proteins

GH3 (1): BS065_16495 [APJ24624.1]
GH23 (4): BS065_04125 [APJ22302.1]; BS065_02360 [APJ21990.1]; BS065_04145 [APJ22305.1]; BS065_18240 [APJ25215.1]
GH23+CBM50+CBM50+CBM50+CBM50+CBM50+CBM50+CBM50+CBM50 (1): BS065_12965 [APJ23970.1]
GH24 (1): BS065_19270 [APJ25222.1]
GH25 (1): BS065_18195 [APJ24937.1]
GH103 (2): BS065_05700 [APJ22598.1]; BS065_19145 [APJ25107.1]
GH108 (3): BS065_07625 [APJ22958.1]; BS065_13095 [APJ25191.1]; BS065_12335 [APJ23856.1]
GHnc (2): BS065_04600 [APJ22392.1]; BS065_05695 [APJ22597.1]
GT2 (8): BS065_02810 [APJ22066.1]; BS065_04305 [APJ22335.1]; BS065_04805 [APJ22432.1]; BS065_06150 [APJ22681.1]; BS065_16395 [APJ24604.1]; BS065_18820 [APJ25051.1]; BS065_06620 [APJ22767.1]; BS065_13920 [APJ24149.1]
GT4 (3): BS065_02815 [APJ22067.1]; BS065_16485 [APJ24622.1]; BS065_16805 [APJ24684.1]
GT19 (1): BS065_09900 [APJ23388.1]
GT20 (1): BS065_15085 [APJ24365.1]
GT25 (1): BS065_02825 [APJ22069.1]
GT30 (1): BS065_00890 [APJ21714.1]
GT51 (3): BS065_01495 [APJ21824.1]; BS065_05875 [APJ22631.1]; BS065_13670 [APJ24101.1]
GT118 (1): BS065_18840 [APJ25055.1]
GT119 (1): BS065_05705 [APJ22599.1]
GTnc (2): BS065_18825 [APJ25052.1]; BS065_18860 [APJ25059.1]
CE4 (2): BS065_00685 [APJ21677.1]; BS065_06615 [APJ22766.1]
CE4+GH153 (1): BS065_13925 [APJ24150.1]
CE11 (1): BS065_00785 [APJ21696.1]
CBM50 (5): BS065_00610 [APJ21663.1]; BS065_05085 [APJ22488.1]; BS065_19460 [APJ25259.1]; BS065_15000 [APJ24348.1]; BS065_18310 [APJ24954.1]